Organism: Clostridium niameyense. Proteins placed by automatic annotation (unreviewed entries).

Member: 6-carboxytetrahydropterin synthase (EC 4.1.2.50). Genes: queD (FDF74_07320, A0A6M0R9T7)
  7,8-dihydroneopterin 3'-triphosphate + H2O = 6-carboxy-5,6,7,8-tetrahydropterin + triphosphate + acetaldehyde + 2 H(+) [RHEA:27966]

Pathway: 7-cyano-7-deazaguanine biosynthesis (purine metabolism) in Clostridium niameyense.
